Pathway: Bacterial chemotaxis - Moritella sp. 36
KEGG pathway moq02030
Organism: Moritella sp. 36 (Prokaryotes > Bacteria > other Gammaproteobacteria > Moritella)
Projected from a reference pathway through KEGG orthologs, so not all of it need apply to this organism.
Only part of this genome's gene assignments is listed here.
Class: Cellular Processes > Cell motility

[Interactions and regulation (reference wiring, genes placed by orthology)]
HWV03_21395 [cheB] activates and inhibits HWV03_02500 [mcp]/HWV03_14785 [mcp]/HWV03_15100 [mcp] by demethylation.
The complex of fliN + fliM acts indirectly on pomA.
Maltose activates malE.
D-Ribose activates rbsB.

[Genes]
fliM (HWV03_05330): flagellar motor switch protein FliM [K02416]
fliN (HWV03_05335): flagellar motor switch protein FliN [K02417]
pomA (HWV03_03425): flagellar motor protein PomA [K02556]
HWV03_02500: HAMP domain-containing protein [K03406]
HWV03_14785: methyl-accepting chemotaxis protein [K03406]
HWV03_15100: PAS domain-containing protein [K03406]
HWV03_21395: chemotaxis response regulator protein-glutamate methylesterase [K03412; EC 3.1.1.61, 3.5.1.44]
malE (HWV03_05820): maltose/maltodextrin transport system substrate-binding protein [K10108]
rbsB (HWV03_03520): ribose transport system substrate-binding protein [K10439]
